UDP-alpha-D-glucuronate biosynthesis in Fibrella aestuarina BUZ 2

Class: Nucleotide-sugar biosynthesis. Proteins placed by automatic annotation (unreviewed entries).

Sub-pathway: UDP-alpha-D-glucuronate from UDP-alpha-D-glucose
Step 1 of 1: UDP-glucose 6-dehydrogenase (EC 1.1.1.22). Genes: FAES_1782 (I0K6N9)
  UDP-alpha-D-glucose + 2 NAD(+) + H2O = UDP-alpha-D-glucuronate + 2 NADH + 3 H(+) [RHEA:23596]
